Phenylalanine metabolism in TM7 phylum sp. oral taxon 952
Subsystem of 2572089.3 (emmamglass/PATHGENN), a genome-scale metabolic model of TM7 phylum sp. oral taxon 952. It holds 7 reactions and 7 genes.
The model file names no subsystems; reactions are grouped by the subsystem or pathway that their identifiers have in BiGG, VMH, KEGG or MetaCyc, so a group may be only a fragment of its pathway.
Gene identifiers with a prefix, such as nga:Ngar_c35080, appear to be sequence matches in KEGG and can belong to other species.

reaction | equation | compartment | EC | gene rule | PMID
2-hydroxy-6-ketononotrienedioate hydrolase | 2-Hydroxy-6-ketononatrienedioate + H2O => Fumarate + Oxopent-4-enoate + H+ | cytosol | 3.7.1.-, 3.7.1.14 | nga:Ngar_c35080 | -
2-Hydroxy-6-Oxonona-2,4-Diene-1,9-Dioate Succinylhydrolase | 2-Hydroxy-6-oxonona-2,4-diene-1,9-dioate + H2O => Succinate + H+ + Oxopent-4-enoate | cytosol | 3.7.1.-, 3.7.1.14 | nga:Ngar_c35080 | -
Phenylalanine Transaminase | Phenylpyruvate + L-Glutamate <=> L-Phenylalanine + 2-Oxoglutarate | cytosol | 2.6.1.1, 2.6.1.5, 2.6.1.57 | mdv:C5Q96_00430 | -
2,3-Dehydroadipyl-Coa Hydratase | (3S)-3-Hydroxyadipyl-CoA <=> 5-Carboxy-2-pentenoyl-CoA + H2O | cytosol | 4.2.1.17 | dex:HWD60_13890 | -
2-phenylacetamide amidohydrolase | 2-Phenylacetamide + H2O + H+ <=> NH3 + PACT | cytosol | 3.5.1.4 | lagg:B0E33_10030 or vei:Veis_0353 | -
Phenylacetate-Coa Ligase | PACT + ATP + CoA => Phenylacetyl-CoA + PPi + AMP + 2 H+ | cytosol | 6.2.1.30 | dba:Dbac_1405 | -
Phenylacetyl-Coa:Oxygen Oxidoreductase (1,2-Epoxidizing) | NADPH + O2 + H+ + Phenylacetyl-CoA => 2-(1,2-Epoxy-1,2-dihydrophenyl)acetyl-CoA + H2O + NADP | cytosol | 1.14.13.149 | mgel:G5B37_10295 | -